Organism: Zea mays CML247
Source: MaizeGDB_E2P2_CML247 E2P2 pathway table (computationally predicted pathway/genome database)

Steps:
1. L-glutamate + H2O + NAD+ => 2-oxoglutarate + ammonium + NADH + H+ (EC 1.4.1.2)
   enzyme: glutamate dehydrogenase, encoded by Zm00023ab062500

Genes (1): Zm00023ab062500

This is the pathway L-glutamate degradation I

Identifier: GLUTAMATE-DEG1-PWY
Synonyms: GDH shunt
Pathway class: L-glutamate Degradation
Evidence in the reference record: computational

Summary (from the reference record of this pathway):
Plants have evolved to capture available carbon and nitrogen and to maintain the balance of the two to meet different needs of cells for carbon and nitrogen compounds. The ammonia assimilation cycle, involving glutamine synthetase and glutamate synthase, and the glutamate dehydrogenase shunt (GDH shunt) play important roles in the maintenance of carbon and nitrogen balance. The former stores extra nitrogen in the form of glutamate, the latter returns carbons in the amino acid back to carbon metabolism. Under severe carbon shortage conditions, glutamate is converted to 2-oxoglutarate via the GDH shunt. 2-oxoglutarate then enters the TCA cycle and carbon metabolism. Plants lacking the capability of operating the GDH shunt, such as the glutamate dehydrogenase null mutants, have inhibited growth, especially under stress when carbon metabolism is in intense demand[PMID 8643469]. The GDH shunt is also thought to provide a means in maintaining the internal glutamate concentration which was shown remarkably constant in Arabidopsis leaves. The only enzyme involved in the GDH shunt, glutamate dehydrogenase, is NADH-dependent and is located in the mitochondria.
